A KEGG organism pathway
Organism: Clostridium innocuum (Prokaryotes > Bacteria > Clostridia > Clostridium)
Projected from a reference pathway through KEGG orthologs, so not all of it need apply to this organism.

[Interactions and regulation (reference wiring, genes placed by orthology)]
  Orthophosphate is linked to the complex of G4D55_11040 [pstB] + pstA + pstC + G4D55_11055 [pstS] (relation type not given).
  Orthophosphoric monoester is linked to the complex of phnC + G4D55_06890 [phnE]/G4D55_06895 [phnE] + G4D55_06880 [phnD] (relation type not given).
  Teichoic acid is linked to the complex of G4D55_18440 [tagH] + G4D55_18445 [tagG] (relation type not given).
  Spermidine/Putrescine is linked to the complex of G4D55_13075 [potA] + G4D55_13070 [potB] + G4D55_13065 [potD] (relation type not given).
  Fe3+ is linked to the complex of G4D55_04015 [afuC]/G4D55_07305 [afuC] + G4D55_04020 [afuB]/G4D55_07310 [afuB] + G4D55_07300 [afuA] (relation type not given).
  Bacitracin is linked to the complex of G4D55_13250 [bceA] + G4D55_13245 [bceB] (relation type not given).
  L-Arginine/L-Lysine/L-Histidine is linked to the complex of G4D55_12185 [artP] + G4D55_12195 [artQ] + G4D55_12190 [artR] (relation type not given).
  Maltose/Maltodextrin is linked to ugpC/G4D55_15000 [msmX] (relation type not given).
  Betaine/Choline/L-Proline is linked to the complex of G4D55_11685 [opuA]/G4D55_20425 [opuA] + G4D55_11680 [opuC]/G4D55_20420 [opuC] (relation type not given).
  Galactose oligosaccharide/Cyclomaltodextrin/Maltodextrin is linked to ugpC/G4D55_15000 [msmX] (relation type not given).
  L-Lysine is linked to the complex of G4D55_12960 [lysY] + G4D55_12965 [lysX2] + G4D55_12970 [lysX1] (relation type not given).
  L-Valine/L-Leucine/L-Isoleucine is linked to the complex of G4D55_03355 [livF] + G4D55_03350 [livG] + G4D55_03345 [livM] + G4D55_03340 [livH] + G4D55_03335 [livK] (relation type not given).
  Melibiose/Raffinose/Isomaltotriose is linked to the complex of ugpC/G4D55_15000 [msmX] + G4D55_14025 [msmE] (relation type not given).
  Mannitol/D-Sorbitol is linked to ugpC/G4D55_15000 [msmX] (relation type not given).
  D-Methionine is linked to the complex of G4D55_08605 [metN] + G4D55_08610 [metI] + G4D55_08615 [metQ] (relation type not given).
  Sucrose/Maltose/alpha,alpha-Trehalose is linked to ugpC/G4D55_15000 [msmX] (relation type not given).
  Oligopeptide is linked to the complex of G4D55_03380 [oppF] + G4D55_03375 [oppD] + G4D55_03370 [oppC] + G4D55_03365 [oppB] + G4D55_03445 [oppA] (relation type not given).
  N-Acetyl-D-glucosamine is linked to the complex of G4D55_14885 [ngcG] + G4D55_14890 [ngcF] + G4D55_14895 [ngcE] (relation type not given).
  Cellobiose is linked to ugpC/G4D55_15000 [msmX] (relation type not given).
  alpha-1,5-L-Arabinobiose/alpha-1,5-L-Arabinotriose/alpha-1,5-L-Arabinotetraose is linked to ugpC/G4D55_15000 [msmX] (relation type not given).
  Chitobiose is linked to ugpC/G4D55_15000 [msmX] (relation type not given).
  D-Glucose/D-Mannose is linked to ugpC/G4D55_15000 [msmX] (relation type not given).
  Adenosine/Inosine/Uridine is linked to the complex of G4D55_10020 [bmpA] + G4D55_10035 [nupC] + G4D55_10025 [nupA] + G4D55_10030 [nupB] (relation type not given).
  Zinc cation is linked to G4D55_08725 [znuA] (relation type not given).
  AI-2/D-Ribose/D-Xylose is linked to G4D55_04800 [rbsB] (relation type not given).
  Biotin is linked to G4D55_05285 [bioY] (relation type not given).
  Biotin is linked to the complex of G4D55_03980 [ecfT] + G4D55_03970 [ecfA1] + G4D55_05285 [bioY] + G4D55_03975 [ecfA2] (relation type not given).

[Genes]
  G4D55_03350: ABC transporter ATP-binding protein [K01995]
  G4D55_03355: ABC transporter ATP-binding protein [K01996]
  G4D55_03340: branched-chain amino acid ABC transporter permease [K01997]
  G4D55_03345: branched-chain amino acid ABC transporter permease [K01998]
  G4D55_03335: ABC transporter substrate-binding protein [K01999]
  G4D55_04015: ABC transporter ATP-binding protein [K02010; EC 7.2.2.7]
  G4D55_07305: ABC transporter ATP-binding protein [K02010; EC 7.2.2.7]
  G4D55_04020: ABC transporter permease subunit [K02011]
  G4D55_07310: ABC transporter permease subunit [K02011]
  G4D55_07300: extracellular solute-binding protein [K02012]
  G4D55_11040: phosphate ABC transporter ATP-binding protein [K02036; EC 7.3.2.1]
  pstC (G4D55_11050): phosphate ABC transporter permease subunit PstC [K02037]
  pstA (G4D55_11045): phosphate ABC transporter permease PstA [K02038]
  G4D55_11055: hypothetical protein [K02040]
  phnC (G4D55_06885): phosphonate ABC transporter ATP-binding protein [K02041; EC 7.3.2.2]
  G4D55_06890: ABC transporter permease subunit [K02042]
  G4D55_06895: ABC transporter permease subunit [K02042]
  G4D55_06880: PhnD/SsuA/transferrin family substrate-binding protein [K02044]
  G4D55_08605: methionine ABC transporter ATP-binding protein [K02071]
  G4D55_08610: ABC transporter permease [K02072]
  G4D55_08615: MetQ/NlpA family ABC transporter substrate-binding protein [K02073]
  G4D55_05285: biotin transporter BioY [K03523]
  G4D55_11680: ABC transporter permease subunit [K05845]
  G4D55_20420: ABC transporter permease subunit [K05845]
  G4D55_11685: ABC transporter ATP-binding protein [K05847; EC 7.6.2.9]
  G4D55_20425: ABC transporter ATP-binding protein [K05847; EC 7.6.2.9]
  G4D55_10020: BMP family ABC transporter substrate-binding protein [K07335]
  G4D55_18445: ABC transporter permease [K09692]
  G4D55_18440: ATP-binding cassette domain-containing protein [K09693; EC 7.5.2.4]
  G4D55_05290: ABC transporter permease [K09811]
  G4D55_18530: ABC transporter permease [K09811]
  G4D55_18545: ABC transporter permease [K09811]
  ftsE (G4D55_18535): cell division ATP-binding protein FtsE [K09812]
  ftsE (G4D55_18550): cell division ATP-binding protein FtsE [K09812]
  G4D55_08725: zinc ABC transporter solute-binding protein [K09815]
  ugpC (G4D55_14585): sn-glycerol-3-phosphate ABC transporter ATP-binding protein UgpC [K10112; EC 7.5.2.-]
  ugpC (G4D55_14870): sn-glycerol-3-phosphate ABC transporter ATP-binding protein UgpC [K10112; EC 7.5.2.-]
  G4D55_15000: ABC transporter ATP-binding protein [K10112; EC 7.5.2.-]
  G4D55_14025: extracellular solute-binding protein [K10117]
  G4D55_14895: carbohydrate ABC transporter substrate-binding protein [K10200]
  G4D55_14890: sugar ABC transporter permease [K10201]
  G4D55_14885: carbohydrate ABC transporter permease [K10202]
  G4D55_04800: sugar ABC transporter substrate-binding protein [K10439]
  G4D55_03380: dipeptide ABC transporter ATP-binding protein [K10823]
  G4D55_10650: ABC transporter ATP-binding protein [K11050]
  G4D55_15310: ABC transporter ATP-binding protein [K11050]
  G4D55_10645: ABC transporter permease [K11051]
  G4D55_15305: ABC transporter permease [K11051]
  G4D55_13065: extracellular solute-binding protein [K11069]
  G4D55_13070: ABC transporter permease [K11071]
  G4D55_13075: ABC transporter ATP-binding protein [K11072; EC 7.6.2.11]
  G4D55_13250: ABC transporter ATP-binding protein [K11631]
  G4D55_13245: ABC transporter permease [K11632]
  G4D55_03445: peptide ABC transporter substrate-binding protein [K15580]
  G4D55_03365: ABC transporter permease [K15581]
  G4D55_03370: ABC transporter permease [K15582]
  G4D55_03375: ABC transporter ATP-binding protein [K15583]
  G4D55_03980: energy-coupling factor transporter transmembrane protein EcfT [K16785]
  G4D55_03970: energy-coupling factor transporter ATPase [K16786; EC 7.-.-.-]
  G4D55_03975: energy-coupling factor transporter ATPase [K16787; EC 7.-.-.-]
  G4D55_01680: hypothetical protein [K16919]
  G4D55_01675: ABC transporter ATP-binding protein [K16921]
  G4D55_12970: transporter substrate-binding domain-containing protein [K17073]
  G4D55_12965: amino acid ABC transporter permease [K17074]
  G4D55_12960: amino acid ABC transporter ATP-binding protein [K17076]
  G4D55_12195: amino acid ABC transporter permease [K17077]
  G4D55_05500: ABC-F family ATP-binding cassette domain-containing protein [K18231]
  G4D55_02335: ABC transporter ATP-binding protein [K18887]
  G4D55_05190: ABC transporter ATP-binding protein [K18887]
  G4D55_12445: ABC transporter ATP-binding protein [K18887]
  G4D55_17075: ABC transporter ATP-binding protein [K18887]
  G4D55_02340: ABC transporter ATP-binding protein [K18888]
  G4D55_05195: ABC transporter ATP-binding protein [K18888]
  G4D55_12440: ABC transporter ATP-binding protein [K18888]
  G4D55_17070: ABC transporter ATP-binding protein [K18888]
  G4D55_12185: transporter substrate-binding domain-containing protein [K23059]
  G4D55_12190: amino acid ABC transporter ATP-binding protein [K23060; EC 7.4.2.1]
  G4D55_10030: ABC transporter permease [K23535]
  G4D55_10035: ABC transporter permease [K23536]
  G4D55_10025: ABC transporter ATP-binding protein [K23537]

Name of this pathway: ABC transporters - Clostridium innocuum
KEGG pathway ciu02010
Class: Environmental Information Processing > Membrane transport
